Organism: Poecilia mexicana. Proteins placed by automatic annotation (unreviewed entries).

Member: triacylglycerol lipase (EC 3.1.1.3); hormone-sensitive lipase (EC 3.1.1.79). Genes: ENSPMEG00000011894.1 (A0A3B3X4J1), ENSPMEG00000023671.1 (A0A3B3Z4T0)
  a triacylglycerol + H2O = a diacylglycerol + a fatty acid + H(+) [RHEA:12044]
  1-(9Z-octadecenoyl)-glycerol + H2O = glycerol + (9Z)-octadecenoate + H(+) [RHEA:38487]
  1,2,3-tri-(9Z-octadecenoyl)-glycerol + H2O = di-(9Z)-octadecenoylglycerol + (9Z)-octadecenoate + H(+) [RHEA:38575]
  1,2-di-(9Z-octadecenoyl)-glycerol + (9Z)-octadecenoate + H(+) = 1,2,3-tri-(9Z-octadecenoyl)-glycerol + H2O [RHEA:38379]
  2-(9Z-octadecenoyl)-glycerol + H2O = glycerol + (9Z)-octadecenoate + H(+) [RHEA:38491]
  2-(5Z,8Z,11Z,14Z-eicosatetraenoyl)-glycerol + H2O = glycerol + (5Z,8Z,11Z,14Z)-eicosatetraenoate + H(+) [RHEA:26132]
  1,2-di-(9Z-octadecenoyl)-sn-glycerol + H2O = (9Z-octadecenoyl)-glycerol + (9Z)-octadecenoate + H(+) [RHEA:39935]
  a diacylglycerol + H2O = a monoacylglycerol + a fatty acid + H(+) [RHEA:32731]
  1,2-di-(9Z-octadecenoyl)-glycerol + H2O = (9Z-octadecenoyl)-glycerol + (9Z)-octadecenoate + H(+) [RHEA:38455]
  cholesteryl (9Z-octadecenoate) + H2O = cholesterol + (9Z)-octadecenoate + H(+) [RHEA:33875]
  all-trans-retinyl hexadecanoate + H2O = all-trans-retinol + hexadecanoate + H(+) [RHEA:13933]
  2,3-di-(9Z)-octadecenoyl-sn-glycerol + H2O = 2-(9Z-octadecenoyl)-glycerol + (9Z)-octadecenoate + H(+) [RHEA:38383]
  1,2-di-(9Z-octadecenoyl)-glycerol + H2O = 2-(9Z-octadecenoyl)-glycerol + (9Z)-octadecenoate + H(+) [RHEA:38659]
  a monoacylglycerol + H2O = glycerol + a fatty acid + H(+) [RHEA:15245]
  1-O-hexadecyl-2-acetyl-sn-glycerol + H2O = 1-O-hexadecyl-sn-glycerol + acetate + H(+) [RHEA:38563]
  1,3-di-(9Z-octadecenoyl)-glycerol + H2O = 1-(9Z-octadecenoyl)-glycerol + (9Z)-octadecenoate + H(+) [RHEA:39939]

Pathway: triacylglycerol degradation (glycerolipid metabolism) in Poecilia mexicana.
